Tbc1d19
Organism: Rattus norvegicus (translated from human by orthology)
Evidence: text mining, prediction, high-throughput screens or automatic expansion of pathway diagrams; not curated as such by hand
Identifier: A6IJF4

Text-mined or predicted regulation:
1. Transcription factors without a cited paper, each regulates transcription of Tbc1d19: A0A8I5ZMQ8, A6IHU9, Egr1, Ets1, Fos, Foxa1, Foxp1, Gata2, Gata3, Hnf4a, Prdm14, Runx1, Spi1, Tal1 [PAZAR, DoRothEA confidence D]; Foxm1, Tead2 [ReMap, DoRothEA confidence D]